Organism: Solanum tuberosum
Source: MapMan bin assignment (Mercator4 v7, UniTato)

Genes assigned to this bin (2):
- Soltu.DM.10G025270
- Soltu.DM.03G006040

MapMan bin: 4 > 2 > 2 > 3 > 1
Identifier: 4.2.2.3.1
Parent bin: Amino acid metabolism > aspartate group amino acid biosynthesis > aspartate-derived amino acids > lysine biosynthesis
